Organism: Bordetella genomosp. 2. Proteins placed by automatic annotation (unreviewed entries).

Sub-pathway: precorrin-2 from uroporphyrinogen III
Step 1 of 1: uroporphyrinogen-III C-methyltransferase (EC 2.1.1.107); precorrin-2 dehydrogenase (EC 1.3.1.76); sirohydrochlorin ferrochelatase (EC 4.99.1.4). Genes: cysG (CAL24_17215, A0A261VHF9)
  uroporphyrinogen III + 2 S-adenosyl-L-methionine = precorrin-2 + 2 S-adenosyl-L-homocysteine + H(+) [RHEA:32459]
  precorrin-2 + NAD(+) = sirohydrochlorin + NADH + 2 H(+) [RHEA:15613]
  siroheme + 2 H(+) = sirohydrochlorin + Fe(2+) [RHEA:24360]

Pathway: adenosylcobalamin biosynthesis (cofactor biosynthesis) in Bordetella genomosp. 2.
